Clusters of the STRING functional association network
Organism: Roseomonas rosea
Each line gives the genes, then the name.

SHI32963.1 (Tripartite-type tricarboxylate transporter, receptor component TctC); SHI37172.1 (Tripartite-type tricarboxylate transporter, receptor component TctC); SHI45896.1 (Tripartite-type tricarboxylate transporter, receptor component TctC); SHI46999.1 (Tripartite-type tricarboxylate transporter, receptor component TctC); SHI59453.1 (Tripartite-type tricarboxylate transporter, receptor component TctC); SHI60715.1 (Tripartite-type tricarboxylate transporter, receptor component TctC); SHI82887.1 (Tripartite-type tricarboxylate transporter, receptor component TctC); SHI82918.1 (Tripartite-type tricarboxylate transporter, receptor component TctC); SHI89068.1 (Tripartite-type tricarboxylate transporter, receptor component TctC); SHI89121.1 (Tripartite-type tricarboxylate transporter, receptor component TctC); SHI89153.1 (2-iminobutanoate/2-iminopropanoate deaminase); SHI98388.1 (Tripartite-type tricarboxylate transporter, receptor component TctC); SHJ02148.1 (Tripartite-type tricarboxylate transporter, receptor component TctC); SHJ09633.1 (Tripartite-type tricarboxylate transporter, receptor component TctC); SHJ24417.1 (Tripartite-type tricarboxylate transporter, receptor component TctC); SHJ27761.1 (Tripartite-type tricarboxylate transporter, receptor component TctC); SHJ27857.1 (Tripartite-type tricarboxylate transporter, receptor component TctC); SHJ28774.1 (Putative tricarboxylic transport membrane protein); SHJ28804.1 (Putative tricarboxylic transport membrane protein); SHJ28855.1 (Putative tricarboxylic transport membrane protein); SHJ40254.1 (Predicted metal-dependent hydrolase, TIM-barrel fold); SHJ40284.1 (Tripartite-type tricarboxylate transporter, receptor component TctC); SHJ40317.1 (Tripartite-type tricarboxylate transporter, receptor component TctC); SHJ54229.1 (Tripartite tricarboxylate transporter TctB family protein); SHJ54266.1 (TctA family transporter); SHJ61695.1 (Tripartite-type tricarboxylate transporter, receptor component TctC); SHJ62213.1 (Tripartite-type tricarboxylate transporter, receptor component TctC); SHJ70360.1 (Tripartite-type tricarboxylate transporter, receptor component TctC); SHJ78710.1 (Tripartite-type tricarboxylate transporter, receptor component TctC); SHJ85177.1 (Tripartite-type tricarboxylate transporter, receptor component TctC); SHJ85207.1 (Tripartite-type tricarboxylate transporter, receptor component TctC); SHJ86526.1 (Tripartite-type tricarboxylate transporter, receptor component TctC); SHJ86592.1 (Tripartite-type tricarboxylate transporter, receptor component TctC); SHJ89016.1 (Tripartite-type tricarboxylate transporter, receptor component TctC); SHJ89148.1 (Tripartite-type tricarboxylate transporter, receptor component TctC); SHJ90353.1 (Tripartite-type tricarboxylate transporter, receptor component TctC); SHJ93203.1 (Tripartite-type tricarboxylate transporter, receptor component TctC); SHJ98488.1 (Tripartite-type tricarboxylate transporter, receptor component TctC); SHK06357.1 (Tripartite-type tricarboxylate transporter, receptor component TctC); SHK09739.1 (Tripartite-type tricarboxylate transporter, receptor component TctC); SHK11444.1 (Tripartite-type tricarboxylate transporter, receptor component TctC); SHK15566.1 (Tripartite-type tricarboxylate transporter, receptor component TctC); SHK16456.1 (Tripartite-type tricarboxylate transporter, receptor component TctC); SHK20612.1 (23S rRNA (cytidine1920-2'-O)/16S rRNA (cytidine1409-2'-O)-methyltransf); SHK20656.1 (Tripartite-type tricarboxylate transporter, receptor component TctC); SHK27273.1 (Tripartite-type tricarboxylate transporter, receptor component TctC); SHK28724.1 (Tripartite-type tricarboxylate transporter, receptor component TctC); SHK43144.1 (Tripartite-type tricarboxylate transporter, receptor component TctC); SHK43174.1 (Hypothetical protein) -> Bordetella uptake gene
SHI32963.1 (Tripartite-type tricarboxylate transporter, receptor component TctC); SHI37172.1 (Tripartite-type tricarboxylate transporter, receptor component TctC); SHI45896.1 (Tripartite-type tricarboxylate transporter, receptor component TctC); SHI46999.1 (Tripartite-type tricarboxylate transporter, receptor component TctC); SHI59453.1 (Tripartite-type tricarboxylate transporter, receptor component TctC); SHI60715.1 (Tripartite-type tricarboxylate transporter, receptor component TctC); SHI82887.1 (Tripartite-type tricarboxylate transporter, receptor component TctC); SHI82918.1 (Tripartite-type tricarboxylate transporter, receptor component TctC); SHI89068.1 (Tripartite-type tricarboxylate transporter, receptor component TctC); SHI89121.1 (Tripartite-type tricarboxylate transporter, receptor component TctC); SHI89153.1 (2-iminobutanoate/2-iminopropanoate deaminase); SHI98388.1 (Tripartite-type tricarboxylate transporter, receptor component TctC); SHJ02148.1 (Tripartite-type tricarboxylate transporter, receptor component TctC); SHJ09633.1 (Tripartite-type tricarboxylate transporter, receptor component TctC); SHJ24417.1 (Tripartite-type tricarboxylate transporter, receptor component TctC); SHJ27761.1 (Tripartite-type tricarboxylate transporter, receptor component TctC); SHJ27857.1 (Tripartite-type tricarboxylate transporter, receptor component TctC); SHJ28774.1 (Putative tricarboxylic transport membrane protein); SHJ28804.1 (Putative tricarboxylic transport membrane protein); SHJ28855.1 (Putative tricarboxylic transport membrane protein); SHJ54229.1 (Tripartite tricarboxylate transporter TctB family protein); SHJ54266.1 (TctA family transporter); SHJ61695.1 (Tripartite-type tricarboxylate transporter, receptor component TctC); SHJ62213.1 (Tripartite-type tricarboxylate transporter, receptor component TctC); SHJ70360.1 (Tripartite-type tricarboxylate transporter, receptor component TctC); SHJ78710.1 (Tripartite-type tricarboxylate transporter, receptor component TctC); SHJ85177.1 (Tripartite-type tricarboxylate transporter, receptor component TctC); SHJ85207.1 (Tripartite-type tricarboxylate transporter, receptor component TctC); SHJ86526.1 (Tripartite-type tricarboxylate transporter, receptor component TctC); SHJ86592.1 (Tripartite-type tricarboxylate transporter, receptor component TctC); SHJ89016.1 (Tripartite-type tricarboxylate transporter, receptor component TctC); SHJ89148.1 (Tripartite-type tricarboxylate transporter, receptor component TctC); SHJ90353.1 (Tripartite-type tricarboxylate transporter, receptor component TctC); SHJ93203.1 (Tripartite-type tricarboxylate transporter, receptor component TctC); SHJ98488.1 (Tripartite-type tricarboxylate transporter, receptor component TctC); SHK06357.1 (Tripartite-type tricarboxylate transporter, receptor component TctC); SHK09739.1 (Tripartite-type tricarboxylate transporter, receptor component TctC); SHK11444.1 (Tripartite-type tricarboxylate transporter, receptor component TctC); SHK15566.1 (Tripartite-type tricarboxylate transporter, receptor component TctC); SHK16456.1 (Tripartite-type tricarboxylate transporter, receptor component TctC); SHK27273.1 (Tripartite-type tricarboxylate transporter, receptor component TctC); SHK28724.1 (Tripartite-type tricarboxylate transporter, receptor component TctC) -> Bordetella uptake gene
SHI32963.1 (Tripartite-type tricarboxylate transporter, receptor component TctC); SHI37172.1 (Tripartite-type tricarboxylate transporter, receptor component TctC); SHI45896.1 (Tripartite-type tricarboxylate transporter, receptor component TctC); SHI46999.1 (Tripartite-type tricarboxylate transporter, receptor component TctC); SHI59453.1 (Tripartite-type tricarboxylate transporter, receptor component TctC); SHI60715.1 (Tripartite-type tricarboxylate transporter, receptor component TctC); SHI82887.1 (Tripartite-type tricarboxylate transporter, receptor component TctC); SHI82918.1 (Tripartite-type tricarboxylate transporter, receptor component TctC); SHI98388.1 (Tripartite-type tricarboxylate transporter, receptor component TctC); SHJ02148.1 (Tripartite-type tricarboxylate transporter, receptor component TctC); SHJ09633.1 (Tripartite-type tricarboxylate transporter, receptor component TctC); SHJ24417.1 (Tripartite-type tricarboxylate transporter, receptor component TctC); SHJ27761.1 (Tripartite-type tricarboxylate transporter, receptor component TctC); SHJ27857.1 (Tripartite-type tricarboxylate transporter, receptor component TctC); SHJ28774.1 (Putative tricarboxylic transport membrane protein); SHJ28804.1 (Putative tricarboxylic transport membrane protein); SHJ28855.1 (Putative tricarboxylic transport membrane protein); SHJ54229.1 (Tripartite tricarboxylate transporter TctB family protein); SHJ54266.1 (TctA family transporter); SHJ61695.1 (Tripartite-type tricarboxylate transporter, receptor component TctC); SHJ62213.1 (Tripartite-type tricarboxylate transporter, receptor component TctC); SHJ70360.1 (Tripartite-type tricarboxylate transporter, receptor component TctC); SHJ78710.1 (Tripartite-type tricarboxylate transporter, receptor component TctC); SHJ86526.1 (Tripartite-type tricarboxylate transporter, receptor component TctC); SHJ86592.1 (Tripartite-type tricarboxylate transporter, receptor component TctC); SHJ89016.1 (Tripartite-type tricarboxylate transporter, receptor component TctC); SHJ89148.1 (Tripartite-type tricarboxylate transporter, receptor component TctC); SHJ93203.1 (Tripartite-type tricarboxylate transporter, receptor component TctC); SHJ98488.1 (Tripartite-type tricarboxylate transporter, receptor component TctC); SHK06357.1 (Tripartite-type tricarboxylate transporter, receptor component TctC); SHK09739.1 (Tripartite-type tricarboxylate transporter, receptor component TctC); SHK11444.1 (Tripartite-type tricarboxylate transporter, receptor component TctC); SHK15566.1 (Tripartite-type tricarboxylate transporter, receptor component TctC); SHK16456.1 (Tripartite-type tricarboxylate transporter, receptor component TctC); SHK27273.1 (Tripartite-type tricarboxylate transporter, receptor component TctC); SHK28724.1 (Tripartite-type tricarboxylate transporter, receptor component TctC) -> Bordetella uptake gene
SHI32963.1 (Tripartite-type tricarboxylate transporter, receptor component TctC); SHI37172.1 (Tripartite-type tricarboxylate transporter, receptor component TctC); SHI46999.1 (Tripartite-type tricarboxylate transporter, receptor component TctC); SHI59453.1 (Tripartite-type tricarboxylate transporter, receptor component TctC); SHI60715.1 (Tripartite-type tricarboxylate transporter, receptor component TctC); SHI82887.1 (Tripartite-type tricarboxylate transporter, receptor component TctC); SHI82918.1 (Tripartite-type tricarboxylate transporter, receptor component TctC); SHI98388.1 (Tripartite-type tricarboxylate transporter, receptor component TctC); SHJ02148.1 (Tripartite-type tricarboxylate transporter, receptor component TctC); SHJ24417.1 (Tripartite-type tricarboxylate transporter, receptor component TctC); SHJ27857.1 (Tripartite-type tricarboxylate transporter, receptor component TctC); SHJ28774.1 (Putative tricarboxylic transport membrane protein); SHJ28804.1 (Putative tricarboxylic transport membrane protein); SHJ28855.1 (Putative tricarboxylic transport membrane protein); SHJ54229.1 (Tripartite tricarboxylate transporter TctB family protein); SHJ54266.1 (TctA family transporter); SHJ62213.1 (Tripartite-type tricarboxylate transporter, receptor component TctC); SHJ70360.1 (Tripartite-type tricarboxylate transporter, receptor component TctC); SHJ78710.1 (Tripartite-type tricarboxylate transporter, receptor component TctC); SHJ86526.1 (Tripartite-type tricarboxylate transporter, receptor component TctC); SHJ86592.1 (Tripartite-type tricarboxylate transporter, receptor component TctC); SHJ89016.1 (Tripartite-type tricarboxylate transporter, receptor component TctC); SHJ93203.1 (Tripartite-type tricarboxylate transporter, receptor component TctC); SHJ98488.1 (Tripartite-type tricarboxylate transporter, receptor component TctC); SHK06357.1 (Tripartite-type tricarboxylate transporter, receptor component TctC); SHK09739.1 (Tripartite-type tricarboxylate transporter, receptor component TctC); SHK11444.1 (Tripartite-type tricarboxylate transporter, receptor component TctC); SHK15566.1 (Tripartite-type tricarboxylate transporter, receptor component TctC); SHK16456.1 (Tripartite-type tricarboxylate transporter, receptor component TctC); SHK27273.1 (Tripartite-type tricarboxylate transporter, receptor component TctC); SHK28724.1 (Tripartite-type tricarboxylate transporter, receptor component TctC) -> Bordetella uptake gene
SHI32963.1 (Tripartite-type tricarboxylate transporter, receptor component TctC); SHI37172.1 (Tripartite-type tricarboxylate transporter, receptor component TctC); SHI46999.1 (Tripartite-type tricarboxylate transporter, receptor component TctC); SHI59453.1 (Tripartite-type tricarboxylate transporter, receptor component TctC); SHI60715.1 (Tripartite-type tricarboxylate transporter, receptor component TctC); SHI82887.1 (Tripartite-type tricarboxylate transporter, receptor component TctC); SHI82918.1 (Tripartite-type tricarboxylate transporter, receptor component TctC); SHI98388.1 (Tripartite-type tricarboxylate transporter, receptor component TctC); SHJ02148.1 (Tripartite-type tricarboxylate transporter, receptor component TctC); SHJ24417.1 (Tripartite-type tricarboxylate transporter, receptor component TctC); SHJ27857.1 (Tripartite-type tricarboxylate transporter, receptor component TctC); SHJ28774.1 (Putative tricarboxylic transport membrane protein); SHJ28804.1 (Putative tricarboxylic transport membrane protein); SHJ28855.1 (Putative tricarboxylic transport membrane protein); SHJ54229.1 (Tripartite tricarboxylate transporter TctB family protein); SHJ54266.1 (TctA family transporter); SHJ62213.1 (Tripartite-type tricarboxylate transporter, receptor component TctC); SHJ70360.1 (Tripartite-type tricarboxylate transporter, receptor component TctC); SHJ86526.1 (Tripartite-type tricarboxylate transporter, receptor component TctC); SHJ86592.1 (Tripartite-type tricarboxylate transporter, receptor component TctC); SHJ89016.1 (Tripartite-type tricarboxylate transporter, receptor component TctC); SHK06357.1 (Tripartite-type tricarboxylate transporter, receptor component TctC); SHK11444.1 (Tripartite-type tricarboxylate transporter, receptor component TctC); SHK15566.1 (Tripartite-type tricarboxylate transporter, receptor component TctC); SHK16456.1 (Tripartite-type tricarboxylate transporter, receptor component TctC); SHK27273.1 (Tripartite-type tricarboxylate transporter, receptor component TctC) -> Bordetella uptake gene
SHI37172.1 (Tripartite-type tricarboxylate transporter, receptor component TctC); SHI46999.1 (Tripartite-type tricarboxylate transporter, receptor component TctC); SHI82887.1 (Tripartite-type tricarboxylate transporter, receptor component TctC); SHI82918.1 (Tripartite-type tricarboxylate transporter, receptor component TctC); SHJ28774.1 (Putative tricarboxylic transport membrane protein); SHJ28804.1 (Putative tricarboxylic transport membrane protein); SHJ28855.1 (Putative tricarboxylic transport membrane protein); SHJ54229.1 (Tripartite tricarboxylate transporter TctB family protein); SHJ54266.1 (TctA family transporter); SHJ86526.1 (Tripartite-type tricarboxylate transporter, receptor component TctC); SHJ86592.1 (Tripartite-type tricarboxylate transporter, receptor component TctC); SHK06357.1 (Tripartite-type tricarboxylate transporter, receptor component TctC); SHK11444.1 (Tripartite-type tricarboxylate transporter, receptor component TctC); SHK16456.1 (Tripartite-type tricarboxylate transporter, receptor component TctC); SHK27273.1 (Tripartite-type tricarboxylate transporter, receptor component TctC) -> Mixed, incl. Protein of unknown function DUF1468, and Tripartite tricarboxylate transporter TctA family
SHI46999.1 (Tripartite-type tricarboxylate transporter, receptor component TctC); SHI82887.1 (Tripartite-type tricarboxylate transporter, receptor component TctC); SHI82918.1 (Tripartite-type tricarboxylate transporter, receptor component TctC); SHJ28774.1 (Putative tricarboxylic transport membrane protein); SHJ28804.1 (Putative tricarboxylic transport membrane protein); SHJ28855.1 (Putative tricarboxylic transport membrane protein); SHJ54229.1 (Tripartite tricarboxylate transporter TctB family protein); SHJ54266.1 (TctA family transporter); SHK06357.1 (Tripartite-type tricarboxylate transporter, receptor component TctC); SHK27273.1 (Tripartite-type tricarboxylate transporter, receptor component TctC) -> Mixed, incl. Protein of unknown function DUF1468, and Tripartite tricarboxylate transporter TctA family
SHJ28774.1 (Putative tricarboxylic transport membrane protein); SHJ28804.1 (Putative tricarboxylic transport membrane protein); SHJ28855.1 (Putative tricarboxylic transport membrane protein); SHJ54229.1 (Tripartite tricarboxylate transporter TctB family protein); SHJ54266.1 (TctA family transporter) -> Protein of unknown function DUF1468, and Tripartite tricarboxylate transporter TctA family
SHI59453.1 (Tripartite-type tricarboxylate transporter, receptor component TctC); SHJ02148.1 (Tripartite-type tricarboxylate transporter, receptor component TctC); SHJ24417.1 (Tripartite-type tricarboxylate transporter, receptor component TctC); SHJ27857.1 (Tripartite-type tricarboxylate transporter, receptor component TctC); SHK15566.1 (Tripartite-type tricarboxylate transporter, receptor component TctC) -> Bordetella uptake gene
SHI35777.1 (NAD(P)-dependent dehydrogenase, short-chain alcohol dehydrogenase fami); SHI35811.1 (Tripartite-type tricarboxylate transporter, receptor component TctC); SHI55487.1 (Tripartite-type tricarboxylate transporter, receptor component TctC); SHI55521.1 (Arylsulfatase A); SHJ20461.1 (2-methylcitrate dehydratase PrpD); SHJ20489.1 (Tripartite-type tricarboxylate transporter, receptor component TctC); SHJ20549.1 (Tripartite-type tricarboxylate transporter, receptor component TctC); SHJ20585.1 (3-oxoacyl-[acyl-carrier protein] reductase) -> Mixed, incl. Sulfatase, N-terminal, and MmgE/PrpD
SHK10999.1 (Tripartite-type tricarboxylate transporter, receptor component TctC); SHK11029.1 (Hypothetical protein); SHK11054.1 (Ureidoglycolate dehydrogenase (NAD+)); SHK11081.1 (Tripartite-type tricarboxylate transporter, receptor component TctC); SHK11106.1 (3-oxoacyl-[acyl-carrier protein] reductase) -> Mixed, incl. Serine aminopeptidase, S33, and Allantoin catabolic process
SHI56637.1 (Prephenate dehydratase); SHI72589.1 (Cyclohexadieny/prephenate dehydrogenase); SHJ24220.1 (Succinate dehydrogenase / fumarate reductase flavoprotein subunit); SHJ57673.1 (Aspartate aminotransferase); SHJ57740.1 (Aspartate aminotransferase); SHJ59233.1 (Aspartate/methionine/tyrosine aminotransferase); SHJ74982.1 (Aspartate/methionine/tyrosine aminotransferase) -> Novobiocin biosynthesis, and Aspartate oxidase activity
SHJ40513.1 (D-galactarolactone cycloisomerase); SHJ40543.1 (Tripartite-type tricarboxylate transporter, receptor component TctC); SHJ40574.1 (HDIG domain-containing protein); SHJ40605.1 (Tripartite-type tricarboxylate transporter, receptor component TctC); SHJ64298.1 (HDIG domain-containing protein) -> HDIG domain, and Mandelate racemase/muconate lactonizing enzyme, conserved site
SHI67363.1 (Tripartite-type tricarboxylate transporter, receptor component TctC); SHI67394.1 (Tripartite-type tricarboxylate transporter, receptor component TctC); SHI67469.1 (4-carboxymuconolactone decarboxylase); SHI67510.1 (Gluconolactonase); SHI67535.1 (Tripartite-type tricarboxylate transporter, receptor component TctC); SHI67577.1 (NAD(P)-dependent dehydrogenase, short-chain alcohol dehydrogenase fami); SHI67613.1 (Tripartite-type tricarboxylate transporter, receptor component TctC); SHI67652.1 (Predicted metal-dependent hydrolase, TIM-barrel fold); SHI67686.1 (Transcriptional regulator, ArsR family); SHI67724.1 (Predicted flavoprotein CzcO associated with the cation diffusion facil); SHI67767.1 (Predicted arabinose efflux permease, MFS family) -> Mostly uncharacterized, incl. Pyridine nucleotide-disulphide oxidoreductase, and Lignin metabolic process
SHI67577.1 (NAD(P)-dependent dehydrogenase, short-chain alcohol dehydrogenase fami); SHI67613.1 (Tripartite-type tricarboxylate transporter, receptor component TctC); SHI67652.1 (Predicted metal-dependent hydrolase, TIM-barrel fold); SHI67686.1 (Transcriptional regulator, ArsR family); SHI67724.1 (Predicted flavoprotein CzcO associated with the cation diffusion facil); SHI67767.1 (Predicted arabinose efflux permease, MFS family) -> Mixed, incl. Pyridine nucleotide-disulphide oxidoreductase, and Lignin metabolic process
SHI67363.1 (Tripartite-type tricarboxylate transporter, receptor component TctC); SHI67394.1 (Tripartite-type tricarboxylate transporter, receptor component TctC); SHI67469.1 (4-carboxymuconolactone decarboxylase); SHI67510.1 (Gluconolactonase); SHI67535.1 (Tripartite-type tricarboxylate transporter, receptor component TctC) -> Mixed, incl. Gluconolactonase activity, and Carboxymuconolactone decarboxylase-like
SHI69755.1 (Thiosulfate/3-mercaptopyruvate sulfurtransferase); SHI69791.1 (Tripartite-type tricarboxylate transporter, receptor component TctC); SHI69822.1 (Glyoxylase, beta-lactamase superfamily II); SHI69851.1 (2-methylcitrate dehydratase PrpD); SHI69890.1 (4-phosphoerythronate dehydrogenase (FAD-dependent)); SHI91722.1 (Peptide/nickel transport system substrate-binding protein); SHI91763.1 (Citrate lyase subunit beta / citryl-CoA lyase); SHI91796.1 (Crotonobetainyl-CoA:carnitine CoA-transferase CaiB); SHI91825.1 (acyl-CoA dehydrogenase); SHJ24108.1 (Inner membrane protein); SHJ25109.1 (2-methylcitrate dehydratase PrpD); SHJ27877.1 (Methylitaconate delta2-delta3-isomerase); SHJ27920.1 (Glyoxylase, beta-lactamase superfamily II); SHJ27943.1 (2-methylcitrate dehydratase PrpD); SHJ27962.1 (Tripartite-type tricarboxylate transporter, receptor component TctC); SHJ27993.1 (Transcriptional regulator, TetR family); SHJ36677.1 (3-methylfumaryl-CoA hydratase); SHJ47108.1 (Sulfoxide reductase catalytic subunit YedY); msrQ (Sulfoxide reductase heme-binding subunit YedZ); SHJ64131.1 (Hypothetical protein); SHJ64163.1 (Crotonobetainyl-CoA:carnitine CoA-transferase CaiB); SHJ64196.1 (Tripartite-type tricarboxylate transporter, receptor component TctC); SHJ64225.1 (Citrate lyase subunit beta / citryl-CoA lyase); SHJ84182.1 (Hypothetical protein); SHJ84262.1 (Tripartite-type tricarboxylate transporter, receptor component TctC); SHJ84289.1 (2-Methylisocitrate lyase, PEP mutase family); SHJ84318.1 (Uncharacterized conserved protein, DUF952 family) -> Mixed, incl. Propionate metabolic process, and Citrate lyase beta subunit-like
SHI69755.1 (Thiosulfate/3-mercaptopyruvate sulfurtransferase); SHI69791.1 (Tripartite-type tricarboxylate transporter, receptor component TctC); SHI69822.1 (Glyoxylase, beta-lactamase superfamily II); SHI69851.1 (2-methylcitrate dehydratase PrpD); SHI69890.1 (4-phosphoerythronate dehydrogenase (FAD-dependent)); SHI91722.1 (Peptide/nickel transport system substrate-binding protein); SHI91763.1 (Citrate lyase subunit beta / citryl-CoA lyase); SHI91796.1 (Crotonobetainyl-CoA:carnitine CoA-transferase CaiB); SHI91825.1 (acyl-CoA dehydrogenase); SHJ24108.1 (Inner membrane protein); SHJ25109.1 (2-methylcitrate dehydratase PrpD); SHJ36677.1 (3-methylfumaryl-CoA hydratase); SHJ47108.1 (Sulfoxide reductase catalytic subunit YedY); msrQ (Sulfoxide reductase heme-binding subunit YedZ); SHJ64131.1 (Hypothetical protein); SHJ64163.1 (Crotonobetainyl-CoA:carnitine CoA-transferase CaiB); SHJ64196.1 (Tripartite-type tricarboxylate transporter, receptor component TctC); SHJ64225.1 (Citrate lyase subunit beta / citryl-CoA lyase) -> Mixed, incl. Citrate lyase beta subunit-like, and Protein repair
SHI91722.1 (Peptide/nickel transport system substrate-binding protein); SHI91763.1 (Citrate lyase subunit beta / citryl-CoA lyase); SHI91796.1 (Crotonobetainyl-CoA:carnitine CoA-transferase CaiB); SHI91825.1 (acyl-CoA dehydrogenase); SHJ24108.1 (Inner membrane protein); SHJ25109.1 (2-methylcitrate dehydratase PrpD); SHJ36677.1 (3-methylfumaryl-CoA hydratase); SHJ47108.1 (Sulfoxide reductase catalytic subunit YedY); msrQ (Sulfoxide reductase heme-binding subunit YedZ); SHJ64131.1 (Hypothetical protein); SHJ64163.1 (Crotonobetainyl-CoA:carnitine CoA-transferase CaiB); SHJ64196.1 (Tripartite-type tricarboxylate transporter, receptor component TctC); SHJ64225.1 (Citrate lyase subunit beta / citryl-CoA lyase) -> Mixed, incl. Citrate lyase beta subunit-like, and Protein repair
